A KEGG organism pathway
Organism: Paenibacillus marchantiae (Prokaryotes > Bacteria > Bacilli > Paenibacillus)
Genes are placed on KEGG's reference pathway by orthology. The organism may not use every step.

[Interactions and regulation (reference wiring, genes placed by orthology)]
PTQ21_27520 [iscS]/PTQ21_30000 [iscS]/PTQ21_10035 [iscS] activates PTQ21_28405 [TST].
PTQ21_14720 [moaX] activates PTQ21_14720 [moaX].
PTQ21_27520 [iscS]/PTQ21_30000 [iscS]/PTQ21_10035 [iscS] activates thiI.
thiI binds PTQ21_24190 [thiF].
thiS activates PTQ21_24190 [thiF].

[Genes]
PTQ21_27520: cysteine desulfurase family protein [K04487; EC 2.8.1.7]
PTQ21_30000: cysteine desulfurase family protein [K04487; EC 2.8.1.7]
PTQ21_10035: aminotransferase class V-fold PLP-dependent enzyme [K04487; EC 2.8.1.7]
PTQ21_28405: sulfurtransferase [K01011; EC 2.8.1.1, 2.8.1.2]
mnmA (PTQ21_30010): tRNA 2-thiouridine(34) synthase MnmA [K00566; EC 2.8.1.13]
moaA (PTQ21_02695): GTP 3',8-cyclase MoaA [K03639; EC 4.1.99.22]
PTQ21_14720: molybdenum cofactor biosynthesis protein MoaE [K21142; EC 2.8.1.12]
moaC (PTQ21_11730): cyclic pyranopterin monophosphate synthase MoaC [K03637; EC 4.6.1.17]
PTQ21_11735: MogA/MoaB family molybdenum cofactor biosynthesis protein [K03831; EC 2.7.7.75]
PTQ21_16940: MogA/MoaB family molybdenum cofactor biosynthesis protein [K03638; EC 2.7.7.75]
thiI (PTQ21_27515): tRNA 4-thiouridine(8) synthase ThiI [K03151; EC 2.8.1.4]
thiS (PTQ21_24200): sulfur carrier protein ThiS [K03154]
PTQ21_24190: MoeB/ThiF family adenylyltransferase [K03148; EC 2.7.7.73]

Name of this pathway: Sulfur relay system - Paenibacillus marchantiae
KEGG pathway pmah04122
Class: Genetic Information Processing > Folding, sorting and degradation
